A KEGG organism pathway
Organism: Terriglobus saanensis (Prokaryotes > Bacteria > Acidobacteriota > Terriglobus)
Projected from a reference pathway through KEGG orthologs, so not all of it need apply to this organism.

[Reactions]
* Hexadecanoic acid <=> Palmitoyl-CoA. ATP + Hexadecanoic acid + CoA <=> AMP + Palmitoyl-CoA + Diphosphate (R01280, EC 6.2.1.3). Catalysed by long-chain-fatty-acid---CoA ligase: AciPR4_2048.
* Primary alcohol <=> Aldehyde. Primary alcohol + NAD+ <=> Aldehyde + NADH + H+ (R00623, EC 1.1.1.1). Catalysed by alcohol dehydrogenase, propanol-preferring: AciPR4_1211.

The pathway described above: Fatty acid degradation - Terriglobus saanensis
KEGG pathway tsa00071
Class: Metabolism > Lipid metabolism

[Modules complete in this genome]
* beta-Oxidation, acyl-CoA synthesis (M00086)
